# Bacterial chemotaxis - Rubrobacter marinus
KEGG pathway rmar02030
Organism: Rubrobacter marinus (Prokaryotes > Bacteria > Actinomycetota > Rubrobacter)
Projected from a reference pathway through KEGG orthologs, so not all of it need apply to this organism.
Class: Cellular Processes > Cell motility

## Interactions and regulation (reference wiring, genes placed by orthology)
* Key: -> activation, -| inhibition, => induced expression, =| repressed expression, --- binding, -+- dissociation, ..> indirect effect, -/- lost interaction, ... state change.
* D-Ribose -> GBA65_08105 [rbsB]/GBA65_14680 [rbsB]

## Genes
* GBA65_08105: substrate-binding domain-containing protein [K10439]
* GBA65_14680: substrate-binding domain-containing protein [K10439]
* GBA65_04570: chemotaxis protein CheB [K03412; EC 3.1.1.61, 3.5.1.44]
* GBA65_04560: PAS domain-containing protein [K13924; EC 2.1.1.80, 3.1.1.61]
